UMP biosynthesis via salvage pathway in Tessaracoccus bendigoensis DSM 12906

Class: Pyrimidine metabolism. Proteins placed by automatic annotation (unreviewed entries).

Sub-pathway: uracil from uridine (phosphorylase route)
Step 1 of 1: uridine phosphorylase (EC 2.4.2.3); pyrimidine-nucleoside phosphorylase (EC 2.4.2.2). Genes: SAMN02745244_01731 (A0A1M6GL54)
  uridine + phosphate = alpha-D-ribose 1-phosphate + uracil [RHEA:24388]

Sub-pathway: UMP from uracil
Step 1 of 1: uracil phosphoribosyltransferase (EC 2.4.2.9). Genes: upp (SAMN02745244_02521, A0A1M6JCE2)
  UMP + diphosphate = 5-phospho-alpha-D-ribose 1-diphosphate + uracil [RHEA:13017]
